L-methionine biosynthesis via de novo pathway in Vagococcus hydrophili

Class: Amino-acid biosynthesis. Proteins placed by automatic annotation (unreviewed entries).

Sub-pathway: L-homoserine from L-aspartate
Step 1 of 3: aspartate kinase (EC 2.7.2.4). Genes: G7082_02455 (A0A6G8AQY3)
  L-aspartate + ATP = 4-phospho-L-aspartate + ADP [RHEA:23776]
Step 2 of 3: aspartate-semialdehyde dehydrogenase (EC 1.2.1.11). Genes: asd (G7082_03470, A0A6G8ARV7)
  L-aspartate 4-semialdehyde + phosphate + NADP(+) = 4-phospho-L-aspartate + NADPH + H(+) [RHEA:24284]
Step 3 of 3: homoserine dehydrogenase (EC 1.1.1.3). Genes: G7082_11540 (A0A6G8AVI7)
  L-homoserine + NADP(+) = L-aspartate 4-semialdehyde + NADPH + H(+) [RHEA:15761]
